Organism: Sporolactobacillus inulinus CASD. Proteins placed by automatic annotation (unreviewed entries).

Other members. Genes: lspA (SINU_11600, A0A0U1QLX5)

Pathway: lipoprotein biosynthesis (signal peptide cleavage) (protein modification) in Sporolactobacillus inulinus CASD.
